Organism: Rattus norvegicus

Inferred computationally, by protein orthology, from the curated human pathway; names of forms and residue numbers follow that pathway's proteins.

Steps:

1. DAG stimulates protein kinase C-delta
Inputs: 3 ATP [cytosol] + PKC-delta/epsilon [cytosol]
Outputs: Phospho-PKC-delta/epsilon [plasma membrane] + 3 ADP [cytosol]
Catalysed by: PKC-delta/epsilon [cytosol], diacylglycerol-dependent, calcium-independent serine/threonine kinase activity (EC 2.7.11.13)
Activated by: DAG [plasma membrane]
Where:
  PKC-delta/epsilon = any of PRKCD, PRKCE
  Phospho-PKC-delta/epsilon = any of p-T507,S645,S664-PRKCD(1-676) (Prkcd), p-T566,T710,S729-PRKCE (Prkce)
  p-T507,S645,S664-PRKCD(1-676) (Prkcd): with O-phospho-L-threonine at 507, O-phospho-L-serine at 645, O-phospho-L-serine at 664
  p-T566,T710,S729-PRKCE (Prkce): with O-phospho-L-threonine at 566, O-phospho-L-threonine at 710, O-phospho-L-serine at 729
  DAG = 1,2-diacyl-sn-glycerol
PMID: 16678913, 11749377
Follows, from another pathway: PI(4,5)P2 is hydrolysed to I(1,4,5)P3 and DAG by cytosolic PLC[2] at the plasma membrane; PI(4,5)P2 is hydrolysed to I(1,4,5)P3 and DAG by tethered PLC[1] at the plasma membrane
Leads on, in another pathway, to: Hydrolysis of PC to PA by PLD

Members (sub-pathways included) (27): Adcy1, Adcy2, Adcy3, Adcy4, Adcy5, Adcy6, Adcy7, Adcy8, Adcy9, Calm3, Camk4, Camkk1, Camkk2, Grk2, Pde1a, Pde1b, Pde1c, Prkaca, Prkacb, Prkar1a, Prkar1b, Prkar2a, Prkar2b, Prkca, Prkcd, Prkce, Prkcg

Pathway: DAG and IP3 signaling
Reactome R-RNO-1489509

Parent pathway: Intracellular signaling by second messengers
Contains the pathways:
- CaM pathway

PMID: 16260143